A KEGG organism pathway
Organism: Caenibius tardaugens (Prokaryotes > Bacteria > Alphaproteobacteria > Caenibius)
Genes are placed on KEGG's reference pathway by orthology. The organism may not use every step.

Reactions
* Ammonia => L-Glutamine. ATP + L-Glutamate + Ammonia <=> ADP + Orthophosphate + L-Glutamine (R00253, EC 6.3.1.2). Catalysed by glutamine synthetase: glnA (EGO55_13135).
* L-Glutamate <=> Ammonia. L-Glutamate + NADP+ + H2O <=> 2-Oxoglutarate + Ammonia + NADPH + H+ (R00248, EC 1.4.1.13, 1.4.1.4). Catalysed by glutamate dehydrogenase (NADP+): EGO55_06045; glutamate synthase (NADPH) large chain: EGO55_09560; glutamate synthase (NADPH) small chain: EGO55_09555.
* L-Glutamine => L-Glutamate. 2 L-Glutamate + NADP+ <=> L-Glutamine + 2-Oxoglutarate + NADPH + H+ (R00114, EC 1.4.1.13). Catalysed by glutamate synthase (NADPH) large chain: EGO55_09560; glutamate synthase (NADPH) small chain: EGO55_09555.
* CO2 => HCO3-. HCO3- + H+ <=> CO2 + H2O (R10092, EC 4.2.1.1). Catalysed by carbonic anhydrase: EGO55_10570, EGO55_19690.

The pathway described above: Nitrogen metabolism - Caenibius tardaugens
KEGG pathway ntd00910
Class: Metabolism > Energy metabolism

The biological process of the nitrogen cycle is a complex interplay among different microorganisms catalyzing different reactions, where nitrogen is found in various oxidation states ranging from +5 in nitrate to -3 in ammonia. The core nitrogen cycle involves four reduction pathways and two oxidation pathways. Nitrogen fixation is the process of reducing atmospheric molecular nitrogen to ammonia, a biologically useful reduced form incorporated into amino acids and other vital compounds. The ability of fixing atmospheric nitrogen by the nitrogenase enzyme complex is present in restricted prokaryotes (diazotrophs). The other reduction pathways are assimilatory nitrate reduction and dissimilatory nitrate reduction both for conversion to ammonia, and denitrification. Denitrification is a respiration in which nitrate or nitrite is reduced as a terminal electron acceptor under low oxygen or anoxic conditions, producing gaseous nitrogen compounds (N2, NO and N2O) to the atmosphere. The two oxidation pathways are nitrification and anaerobic ammonium oxidation (anammox). Nitrification is the oxidation of ammonia (NH3) with oxygen into nitrite followed by the oxidation of nitrite into nitrate. The first step is performed by ammonia-oxidizing microorganisms (e.g., Nitrosomonas and Nitrosococcus) and the second step by nitrite-oxidizing microorganisms (e.g., Nitrobacter). Anammox is a biochemical process of oxidizing ammonium (NH4+) into dinitrogen gas (N2) using nitrite as an electron acceptor. It occurs in the anammoxosome, a membrane bound compartment inside the cytoplasm, of anammox bacteria (e.g., Planctomycetes).
